Pathway: Inositol phosphate metabolism - Flagellimonas cixiensis
KEGG pathway fcx00562
Organism: Flagellimonas cixiensis (Prokaryotes > Bacteria > Bacteroidota > Flagellimonas)
The steps and any description are KEGG's general ones. This genome's genes are matched to them by orthology.
Only part of this genome's gene assignments is listed here.
Class: Metabolism > Carbohydrate metabolism

Reactions
* Glycerone phosphate => D-Glyceraldehyde 3-phosphate. D-Glyceraldehyde 3-phosphate <=> Glycerone phosphate (R01015, EC 5.3.1.1). Catalysed by triosephosphate isomerase (TIM): tpiA (ABT310_02240).
